Organism: Solanum lycopersicum

Ligands in cell-cell communication lists:
- SlMMP1: listed by PlantPhoneDB; from orthologs
- SlMMP2: listed by PlantPhoneDB; from orthologs

Receptor: K4BQ48